# RNA processing > organelle machinery > RNA modification > C-to-U RNA editing > PPR-type RNA editing factor activities > RNA editing factor (DYW2)

Organism: Carica papaya
Source: MapMan bin assignment (PLAZA 5.0)

Genes assigned to this bin (3):
- Cpa.g.sc25.15
- Cpa.g.sc62.17
- Cpa.g.sc7.240

Identifier: 16.11.3.3.4.18
Parent bin: RNA processing > organelle machinery > RNA modification > C-to-U RNA editing > PPR-type RNA editing factor activities
